Metarhizium anisopliae ARSEF 549 (Metani1)

Carbohydrate-active enzymes of this genome, by CAZy family (JGI protein ids).
Taxonomy ID: 1276135
Lineage: cellular organisms; Eukaryota; Opisthokonta; Fungi; Dikarya; Ascomycota; saccharomyceta; Pezizomycotina; leotiomyceta; sordariomyceta; Sordariomycetes; Hypocreomycetidae; Hypocreales; Clavicipitaceae; Metarhizium; Metarhizium anisopliae
PMID: 25368161
Glycoside Hydrolases (GH) in 206 proteins; GlycosylTransferases (GT) in 119 proteins; Polysaccharide Lyases (PL) in 3 proteins; Carbohydrate Esterases (CE) in 13 proteins; Auxiliary Activitys (AA) in 49 proteins; Carbohydrate-Binding Modules (CBM) in 41 proteins

GH1 (3): 7864; 2479; 6695
GH2 (6): 7681; 10464; 10782; 1294; 6633; 336
GH3 (8): 7964; 6540; 2594; 2139; 3327; 1952; 7052; 10655
GH5 (8): 35; 5016; 7953; 8567; 9357; 6454; 2792; 7435
GH12 (1): 9356
GH13 (4): 8898; 4523; 4530; 10524
GH13+GH133 (1): 6249
GH15 (1): 8780
GH15+CBM20 (1): 2832
GH16 (21): 5936; 5033; 7810; 6046; 3735; 6890; 9127; 6320; 8158; 7132; 1263; 37; 9353; 3248; 636; 671; 5733; 7100; 6926; 3840; 2570
GH17 (6): 7148; 10541; 2841; 4430; 5350; 2658
GH18 (19): 6233; 10770; 10736; 1370; 3749; 174; 6066; 3905; 9737; 3419; 5988; 9215; 5906; 1345; 8810; 2439; 6055; 9456; 4876
GH18+CBM1 (2): 9372; 45
GH20 (2): 8178; 4467
GH23 (1): 4746
GH24 (2): 3382; 2171
GH25 (2): 2231; 10148
GH27 (2): 1584; 5784
GH27+CBM13 (1): 10460
GH28 (1): 3951
GH29 (1): 5121
GH31 (6): 4815; 7671; 3423; 3811; 10462; 2145
GH32 (1): 1348
GH33 (1): 3104
GH35 (3): 10459; 4189; 784
GH36 (2): 1720; 4276
GH37 (2): 8334; 4770
GH38 (1): 6951
GH43+CBM66 (1): 9187
GH47 (8): 7085; 4491; 2794; 7152; 4847; 7753; 5406; 8642
GH54+CBM42 (1): 8292
GH55 (4): 6517; 9027; 3936; 4141
GH63 (1): 10130
GH64 (1): 5032
GH65 (2): 8179; 3569
GH71+CBM24+CBM24 (1): 2085
GH72 (3): 1039; 1501; 7531
GH72+CBM43 (2): 3917; 1080
GH75 (3): 4745; 41; 1279
GH76 (12): 4793; 2165; 462; 3381; 667; 5927; 9051; 1047; 6045; 2114; 9698; 1046
GH79 (2): 5191; 7122
GH81 (1): 7927
GH84 (1): 3319
GH88 (1): 10435
GH89 (2): 3207; 3994
GH92 (5): 4096; 6272; 9914; 8815; 7812
GH95 (1): 10407
GH105 (3): 504; 2266; 10867
GH114 (1): 10818
GH115 (1): 7931
GH125 (2): 7983; 345
GH127 (1): 8906
GH128 (6): 1853; 7097; 8129; 10805; 6027; 8122
GH132 (2): 588; 2363
GH135 (5): 9754; 9673; 6814; 10819; 9672
GH136 (1): 10437
GH152 (1): 4178
GH154 (2): 10436; 3436
GH162 (1): 2481
GH184 (3): 8802; 1044; 4612
GHnc (9): 10796; 357; 2014; 5992; 4771; 9922; 9901; 4723; 1053
GT1 (13): 1615; 5462; 1133; 9527; 9824; 5464; 3363; 4103; 7003; 3648; 2061; 814; 6770
GT2 (13): 6489; 4214; 2901; 898; 3213; 2460; 746; 7182; 1089; 2902; 9355; 2916; 1349
GT3 (1): 8994
GT4 (7): 3640; 9671; 10821; 4624; 7487; 1420; 1275
GT8 (4): 5100; 8175; 6257; 10073
GT15 (4): 6289; 10608; 7646; 2563
GT17 (2): 4367; 1575
GT20 (4): 8902; 3882; 8924; 9750
GT21 (1): 10156
GT22 (4): 6857; 10519; 799; 4915
GT24 (1): 2651
GT25 (1): 5580
GT31 (4): 635; 10828; 3771; 8963
GT32 (9): 9182; 10663; 7342; 8162; 8163; 7311; 8365; 8173; 4671
GT33 (1): 443
GT34 (2): 3065; 6891
GT35 (1): 423
GT39 (3): 8637; 7575; 4600
GT41 (1): 5072
GT48 (1): 2664
GT50 (1): 135
GT57 (2): 4798; 9568
GT58 (1): 6297
GT59 (1): 6283
GT62 (3): 1056; 6910; 1351
GT64 (1): 3328
GT66 (1): 8477
GT69 (2): 1585; 8636
GT71 (1): 4464
GT76 (1): 7748
GT90 (6): 9505; 6740; 8268; 156; 9283; 1669
GT139 (1): 3654
GTnc (21): 1937; 5243; 5734; 6133; 4353; 1588; 1125; 5937; 966; 5874; 9112; 1465; 6132; 8433; 9865; 1747; 4683; 8905; 5526; 5579; 9244
PL7 (1): 9265
PL8 (1): 7128
PL20 (1): 709
CE1 (1): 1702
CE4 (2): 8497; 8145
CE5 (3): 10786; 4752; 2291
CE9 (1): 7965
CE16 (2): 2756; 7478
CEnc (1): 4603
AA1 (15): 5978; 8431; 6005; 4636; 438; 9361; 3574; 1795; 3698; 9366; 7463; 9292; 10881; 9990; 841
AA2 (2): 10549; 3364
AA3 (16): 6402; 8241; 7112; 3967; 9989; 2172; 4510; 3557; 1968; 101; 806; 3503; 1989; 2082; 4365; 7629
AA5 (2): 8380; 7310
AA6 (1): 9497
AA7 (1): 4128
AA8 (1): 5489
AA9 (1): 736
AA11 (6): 936; 42; 1009; 7604; 10060; 9854
AA12 (2): 7770; 552
AA14 (1): 4483
CBM1 (2): 3581; 9753
CBM18+CE4+CBM18 (1): 6488
CBM18+GH18 (1): 5551
CBM18+GHnc (1): 5505
CBM21 (3): 4613; 9661; 5448
CBM32+AA5 (1): 8970
CBM48 (1): 3156
CBM48+GH13 (1): 2974
CBM50 (5): 2441; 5550; 7330; 7692; 10849
CBM50+CBM18+GH18 (1): 5503
CBM50+CBM18+GH18+CBM24 (1): 10851
CBM50+CBM50 (3): 5504; 10863; 6229
CBM50+CBM50+CBM18+GH18 (1): 6225
CBM50+CBM50+CBM50+CBM66+CBM66 (1): 5549
CBM87+CE18 (2): 10817; 10285
CBMnc (2): 3598; 10627